Glycerol degradation via glycerol kinase pathway in Leptospira noumeaensis

Class: Polyol metabolism. Proteins placed by automatic annotation (unreviewed entries).

Sub-pathway: sn-glycerol 3-phosphate from glycerol
Step 1 of 1: glycerol kinase (EC 2.7.1.30). Genes: glpK (EHQ24_05525, A0A4V3JKN1)
  glycerol + ATP = sn-glycerol 3-phosphate + ADP + H(+) [RHEA:21644]
